RNA degradation - Corynebacterium maris
KEGG pathway cmd03018
Organism: Corynebacterium maris (Prokaryotes > Bacteria > Actinomycetota > Corynebacterium)
Derived from the reference map by orthology, which does not show that the pathway is active here.
Class: Genetic Information Processing > Folding, sorting and degradation

## Genes
* B841_10055: ribonuclease E [K08300; EC 3.1.26.12]
* eno (B841_04440): enolase [K01689; EC 4.2.1.11]
* B841_07940: polynucleotide phosphorylase/polyadenylase [K00962; EC 2.7.7.8]
* B841_05465: helicase [K05592; EC 5.6.2.7]
* B841_04150: ATP-dependent DNA helicase [K03654; EC 5.6.2.4]
* B841_05720: transcription termination factor Rho [K03628]
* B841_07910: hypothetical protein [K12574; EC 3.1.-.-]
* dnaK (B841_11715): molecular chaperone DnaK [K04043]
* groEL1 (B841_02920): chaperonin GroEL [K04077; EC 5.6.1.7]
* groEL2 (B841_11330): chaperonin GroEL [K04077; EC 5.6.1.7]
* B841_11320: hypothetical protein [K22468; EC 2.7.4.34]
* B841_12715: poly(A) polymerase [K00974; EC 2.7.7.72, 3.1.3.-, 3.1.4.-]
